Organism: Malassezia pachydermatis. Proteins placed by automatic annotation (unreviewed entries).

Other members. Genes: Malapachy_3784 (A0A0M8MTS9)

Pathway: pyridoxal 5'-phosphate salvage (cofactor metabolism) in Malassezia pachydermatis.
